Pathway: Biosynthesis of various siderophores - Bacillus aerius
KEGG pathway baei00975
Organism: Bacillus aerius (Prokaryotes > Bacteria > Bacilli > Bacillus)
Derived from the reference map by orthology, which does not show that the pathway is active here.
Class: Metabolism > Biosynthesis of other secondary metabolites

Reactions
Links L-Aspartate 4-semialdehyde and L-2,4-Diaminobutanoate. L-Glutamate + L-Aspartate 4-semialdehyde <=> 2-Oxoglutarate + L-2,4-Diaminobutanoate (R06977, EC 2.6.1.76). Catalysed by diaminobutyrate-2-oxoglutarate transaminase: RE735_14145.
Links L-2,4-Diaminobutanoate and 1,3-Diaminopropane. L-2,4-Diaminobutanoate <=> 1,3-Diaminopropane + CO2 (R07650, EC 4.1.1.86). Catalysed by L-2,4-diaminobutyrate decarboxylase: RE735_14140, RE735_15605.
Cadaverine + FADH2 + Oxygen <=> N-Hydroxycadaverine + FAD + H2O (R13598, EC 1.14.13.-). Catalysed by putrescine/cadaverine/1,3-diaminopropane N-hydroxylase: RE735_14125.
